Pathway: Vitamin B6 metabolism - Helicobacter cetorum MIT 00-7128
KEGG pathway hce00750
Organism: Helicobacter cetorum MIT 00-7128 (Prokaryotes > Bacteria > Campylobacterota > Helicobacter)
Genes are placed on KEGG's reference pathway by orthology. The organism may not use every step.
Class: Metabolism > Metabolism of cofactors and vitamins

Reactions:
  O-Phospho-4-hydroxy-L-threonine => 2-Amino-3-oxo-4-phosphonooxybutyrate. O-Phospho-4-hydroxy-L-threonine + NAD+ <=> 2-Amino-3-oxo-4-phosphonooxybutyrate + NADH + H+ (R05681, EC 1.1.1.262). Catalysed by 4-hydroxythreonine-4-phosphate dehydrogenase: pdxA (HCW_02410).
  2-Amino-3-oxo-4-phosphonooxybutyrate => 3-Amino-2-oxopropyl phosphate. 2-Amino-3-oxo-4-phosphonooxybutyrate <=> 3-Amino-2-oxopropyl phosphate + CO2 (R07406, EC 1.1.1.262). Catalysed by 4-hydroxythreonine-4-phosphate dehydrogenase: pdxA.
  3-Amino-2-oxopropyl phosphate => Pyridoxine phosphate. 3-Amino-2-oxopropyl phosphate + 1-Deoxy-D-xylulose 5-phosphate <=> Pyridoxine phosphate + Orthophosphate + 2 H2O (R05838, EC 2.6.99.2). Catalysed by pyridoxine 5-phosphate synthase: HCW_02405.
  O-Phospho-4-hydroxy-L-threonine => 4-Hydroxy-L-threonine. O-Phospho-4-hydroxy-L-threonine + H2O <=> 4-Hydroxy-L-threonine + Orthophosphate (R05086, EC 4.2.3.1). Catalysed by threonine synthase: HCW_02300.
